Glycolysis in Paracoccus aestuariivivens

Class: Carbohydrate degradation. Proteins placed by automatic annotation (unreviewed entries).

Sub-pathway: D-glyceraldehyde 3-phosphate and glycerone phosphate from D-glucose
Step 2 of 4: glucose-6-phosphate isomerase (EC 5.3.1.9). Genes: pgi (GL286_13160, A0A6L6JC17)
  alpha-D-glucose 6-phosphate = beta-D-fructose 6-phosphate [RHEA:11816]
Step 4 of 4: fructose-bisphosphate aldolase (EC 4.1.2.13). Genes: GL286_03240 (A0A6L6J679)
  beta-D-fructose 1,6-bisphosphate = D-glyceraldehyde 3-phosphate + dihydroxyacetone phosphate [RHEA:14729]

Sub-pathway: D-glyceraldehyde 3-phosphate from glycerone phosphate
Step 1 of 1: triose-phosphate isomerase (EC 5.3.1.1). Genes: tpiA (GL286_12700, A0A6L6JCY0)
  D-glyceraldehyde 3-phosphate = dihydroxyacetone phosphate [RHEA:18585]

Sub-pathway: pyruvate from D-glyceraldehyde 3-phosphate
Step 2 of 5: phosphoglycerate kinase (EC 2.7.2.3). Genes: pgk (GL286_13070, A0A6L6J9H1)
  (2R)-3-phosphoglycerate + ATP = (2R)-3-phospho-glyceroyl phosphate + ADP [RHEA:14801]
Step 3 of 5: phosphoglycerate mutase (2,3-diphosphoglycerate-dependent) (EC 5.4.2.11); phosphoglycerate mutase (2,3-diphosphoglycerate-independent) (EC 5.4.2.12). Genes: gpmI (GL286_02975, A0A6L6J669)
  (2R)-2-phosphoglycerate = (2R)-3-phosphoglycerate [RHEA:15901]
Step 4 of 5: phosphopyruvate hydratase (EC 4.2.1.11). Genes: eno (GL286_07230, A0A6L6JBI4), eno (GL286_21530, A0A6L6JI79)
  (2R)-2-phosphoglycerate = phosphoenolpyruvate + H2O [RHEA:10164]
Step 5 of 5: pyruvate kinase (EC 2.7.1.40). Genes: pyk (GL286_07800, A0A6L6JBT2), pyk (GL286_21525, A0A6L6JFC8)
  pyruvate + ATP = phosphoenolpyruvate + ADP + H(+) [RHEA:18157]
